Pathway: RNA polymerase - Methanolobus psychrophilus
KEGG pathway mpy03020
Organism: Methanolobus psychrophilus (Prokaryotes > Archaea > Methanobacteriota > Methanolobus)
Derived from the reference map by orthology, which does not show that the pathway is active here.
Class: Genetic Information Processing > Transcription

Genes:
- Mpsy_1007: DNA-directed RNA polymerase, subunit B' [K03044; EC 2.7.7.6]
- Mpsy_1006: DNA-directed RNA polymerase subunit beta'' [K03045; EC 2.7.7.6]
- Mpsy_1008: DNA-directed RNA polymerase subunit alpha [K03041; EC 2.7.7.6]
- Mpsy_1009: DNA-directed RNA polymerase subunit A'' [K03042; EC 2.7.7.6]
- Mpsy_1111: DNA-directed RNA polymerase subunit D [K03047; EC 2.7.7.6]
- Mpsy_2113: RNA polymerase dimerization [K03056; EC 2.7.7.6]
- Mpsy_0971: DNA-directed RNA polymerase subunit E' [K03049; EC 2.7.7.6]
- Mpsy_2774: DNA-directed RNA polymerase, subunit F [K03051; EC 2.7.7.6]
- Mpsy_1005: DNA-directed RNA polymerase, subunit H [K03053; EC 2.7.7.6]
- Mpsy_0880: DNA-directed RNA polymerase, subunit K [K03055; EC 2.7.7.6]
- Mpsy_0879: DNA-directed RNA polymerase subunit N [K03058; EC 2.7.7.6]
- Mpsy_2732: DNA-directed RNA polymerase subunit P [K03059; EC 2.7.7.6]
